IMP biosynthesis via salvage pathway in Paenibacillus silvestris

Class: Purine metabolism. Proteins placed by automatic annotation (unreviewed entries).

Sub-pathway: IMP from hypoxanthine
Step 1 of 1: hypoxanthine phosphoribosyltransferase (EC 2.4.2.8). Genes: hpt (GQF01_15025, A0A6L8V1M1)
  GMP + diphosphate = guanine + 5-phospho-alpha-D-ribose 1-diphosphate [RHEA:25424]
  IMP + diphosphate = hypoxanthine + 5-phospho-alpha-D-ribose 1-diphosphate [RHEA:17973]
